O-Antigen nucleotide sugar biosynthesis - Stutzerimonas frequens
KEGG pathway psed00541
Organism: Stutzerimonas frequens (Prokaryotes > Bacteria > other Gammaproteobacteria > Stutzerimonas)
The steps and any description are KEGG's general ones. This genome's genes are matched to them by orthology.
Class: Metabolism > Glycan biosynthesis and metabolism

The O-antigen is a repetitive glycan polymer with a repeat unit of two to six sugar residues, and comprises the outermost and immunogenic domain of the lipopolysaccharide (map00540). Most of the sugar residues are derived from nucleotide sugars and the genes for their biosynthesis seem to be well conserved among Gram-negative bacterial species. They include UDP-sugars synthesized from Glc-1P via UDP-Glc or from GlcNAc-1P via UDP-GlcNAc, GDP-sugars synthesized from Fru-6P via GDP-Man, and dTDP-sugars and CDP-sugars synthesized from Glc-1P via dTDP-Glc and CDP-Glc, respectively. CMP-sugars are also synthesized from UDP-GlcNAc. The O-antigen nucleotide sugar biosynthesis genes often form gene clusters with glycosyltransferase genes and other processing genes such as for translocation and polymerization.

## dTDP-L-Rha biosynthesis, Glc-1P => dTDP-L-Rha (module M00793, complete in this genome)
Step 1: D-Glucose 1-phosphate => dTDP-glucose. dTTP + D-Glucose 1-phosphate <=> Diphosphate + dTDP-glucose (R02328, EC 2.7.7.24). Catalysed by glucose-1-phosphate thymidylyltransferase: rfbA (DM292_18760).
Step 2: dTDP-glucose => dTDP-4-oxo-6-deoxy-D-glucose. dTDP-glucose <=> dTDP-4-oxo-6-deoxy-D-glucose + H2O (R06513, EC 4.2.1.46). Catalysed by dTDP-glucose 4,6-dehydratase: rfbB (DM292_18755).
Step 3: dTDP-4-oxo-6-deoxy-D-glucose <=> dTDP-4-dehydro-beta-L-rhamnose (R06514, EC 5.1.3.13). Catalysed by dTDP-4-dehydrorhamnose 3,5-epimerase: rfbC (DM292_18765).
Step 4: dTDP-4-dehydro-beta-L-rhamnose => dTDP-L-rhamnose. dTDP-L-rhamnose + NADP+ <=> dTDP-4-dehydro-beta-L-rhamnose + NADPH + H+ (R02777, EC 1.1.1.133). Catalysed by dTDP-4-dehydrorhamnose reductase: rfbD (DM292_18770), rfbD (DM292_02190), DM292_15210.

## Further reactions
  UDP-N-acetyl-alpha-D-glucosamine => UDP-2-acetamido-4-dehydro-2,6-dideoxyglucose. UDP-N-acetyl-alpha-D-glucosamine <=> UDP-2-acetamido-4-dehydro-2,6-dideoxyglucose + H2O (R10266, EC 4.2.1.135). Catalysed by UDP-N-acetylglucosamine 4,6-dehydratase: DM292_06320.
  CDP-4-dehydro-6-deoxy-D-glucose => CDP-4-dehydro-3,6-dideoxy-D-glucose. CDP-4-dehydro-3,6-dideoxy-D-glucose + NAD+ + H2O <=> CDP-4-dehydro-6-deoxy-D-glucose + NADH + H+ (R03391, EC 1.17.1.1). Catalysed by CDP-4-dehydro-6-deoxyglucose reductase, E3: DM292_15970, DM292_13530.
  CDP-4-dehydro-6-deoxy-D-glucose => CDP-4-dehydro-3,6-dideoxy-D-glucose. CDP-4-dehydro-3,6-dideoxy-D-glucose + NADP+ + H2O <=> CDP-4-dehydro-6-deoxy-D-glucose + NADPH + H+ (R03392, EC 1.17.1.1). Catalysed by CDP-4-dehydro-6-deoxyglucose reductase, E3: DM292_15970, DM292_13530.
  UDP-N-acetyl-alpha-D-glucosamine => UDP-N-acetyl-2-amino-2-deoxy-D-glucuronate. UDP-N-acetyl-alpha-D-glucosamine + 2 NAD+ + H2O <=> UDP-N-acetyl-2-amino-2-deoxy-D-glucuronate + 2 NADH + 2 H+ (R00421, EC 1.1.1.136). Catalysed by UDP-N-acetyl-D-glucosamine dehydrogenase: DM292_06285.
  D-Mannose 1-phosphate <=> GDP-mannose. GTP + D-Mannose 1-phosphate <=> Diphosphate + GDP-mannose (R00885, EC 2.7.7.13). Catalysed by mannose-1-phosphate guanylyltransferase / mannose-6-phosphate isomerase: DM292_13445.
  D-Glucose 1-phosphate <=> UDP-glucose. UTP + D-Glucose 1-phosphate <=> Diphosphate + UDP-glucose (R00289, EC 2.7.7.9). Catalysed by UTP--glucose-1-phosphate uridylyltransferase: galU (DM292_08810).
  N-Acetyl-alpha-D-glucosamine 1-phosphate => UDP-N-acetyl-alpha-D-glucosamine. UTP + N-Acetyl-alpha-D-glucosamine 1-phosphate <=> Diphosphate + UDP-N-acetyl-alpha-D-glucosamine (R00416, EC 2.7.7.23). Catalysed by bifunctional UDP-N-acetylglucosamine pyrophosphorylase / glucosamine-1-phosphate N-acetyltransferase: glmU (DM292_19255).

## Other genes on the map
  DM292_15205: NAD-dependent dehydratase [K01784; EC 5.1.3.2]
  galE (DM292_19575): UDP-glucose 4-epimerase GalE [K01784; EC 5.1.3.2]
  glf (DM292_19585): UDP-galactopyranose mutase [K01854; EC 5.4.99.9]

## Compounds on the reference map, across all species
UDP-glucose; UDP-N-acetyl-alpha-D-glucosamine; UDP-alpha-D-galactose; D-Fructose 6-phosphate; GDP-mannose; D-Glucose 1-phosphate; CMP-N-acetylneuraminate; UDP-glucuronate; UDP-N-acetyl-D-galactosamine; N-Acetylneuraminate; D-Mannose 6-phosphate; GDP-L-fucose; CDP-glucose; UDP-D-galacturonate; D-Mannose 1-phosphate; N-Acetyl-D-mannosamine; dTDP-4-dehydro-beta-L-rhamnose; dTDP-glucose; UDP-N-acetyl-D-mannosamine; CDP-4-dehydro-6-deoxy-D-glucose; GDP-4-dehydro-6-deoxy-D-mannose; CDP-abequose; UDP-L-iduronate; GDP-6-deoxy-D-talose; GDP-6-deoxy-D-mannose; dTDP-6-deoxy-beta-L-talose; dTDP-L-rhamnose; CDP-3,6-dideoxy-D-glucose; CDP-3,6-dideoxy-D-mannose; UDP-alpha-D-galactofuranose; dTDP-4-amino-4,6-dideoxy-D-glucose; CDP-4-dehydro-3,6-dideoxy-D-glucose; dTDP-4-amino-4,6-dideoxy-D-galactose; N-Acetyl-alpha-D-glucosamine 1-phosphate; UDP-N-acetyl-2-amino-2-deoxy-D-glucuronate; UDP-2-acetamido-4-dehydro-2,6-dideoxyglucose; UDP-2-acetamido-4-amino-2,4,6-trideoxy-alpha-D-glucose; dTDP-4-acetamido-4,6-dideoxy-D-glucose; UDP-N-acetyl-D-mannosaminouronate; dTDP-D-fucose; dTDP-4-oxo-6-deoxy-D-glucose; dTDP-3-oxo-6-deoxy-D-glucose; dTDP-3-amino-3,6-dideoxy-D-glucose; UDP-N-acetyl-D-galactosaminuronic acid; CDP-4-dehydro-3,6-dideoxy-D-glucose epimer; CDP-ascarylose; UDP-2,3-diacetamido-2,3-dideoxy-alpha-D-glucuronate; UDP-2,3-diacetamido-2,3-dideoxy-alpha-D-mannuronate; UDP-2-acetamido-2,6-dideoxy-beta-L-arabino-hexos-4-ulose; dTDP-3-amino-3,6-dideoxy-alpha-D-galactopyranose; dTDP-3-dehydro-6-deoxy-alpha-D-galactopyranose; UDP-4-amino-4,6-dideoxy-N-acetyl-beta-L-altrosamine; UDP-2,4-bis(acetamido)-2,4,6-trideoxy-beta-L-altropyranose; 2,4-Bis(acetamido)-2,4,6-trideoxy-beta-L-altropyranose; Pseudaminic acid; CMP-pseudaminic acid; dTDP-3-acetamido-3,6-dideoxy-alpha-D-galactopyranose; UDP-2-acetamido-3-amino-2,3-dideoxy-alpha-D-glucuronate; UDP-2-acetamido-2-deoxy-alpha-D-ribo-hex-3-uluronate; dTDP-4-acetamido-4,6-dideoxy-alpha-D-galactose; GDP-4-dehydro-3,6-dideoxy-alpha-D-mannose; GDP-beta-L-colitose; GDP-4-amino-4,6-dideoxy-alpha-D-mannose; GDP-4-acetamido-4,6-dideoxy-alpha-D-mannose; dTDP-alpha-D-fucofuranose; UDP-2-acetamido-2,6-dideoxy-beta-L-talose; UDP-2-acetamido-2,6-dideoxy-beta-L-lyxo-4-hexulose; UDP-N-acetyl-beta-L-fucosamine; UDP-2-acetamido-2-deoxy-alpha-D-galacturonamide; UDP-2,3-dideoxy-2-acetamido-3-acetamidino-alpha-D-mannuronic acid; UDP-2-acetamido-4-(D-alanylamino)-2,4,6-trideoxy-alpha-D-glucopyranose; UDP-2-acetamido-4-(D-alanylamino)-2,4,6-trideoxy-alpha-D-mannopyranose; 2-Acetamido-4-(D-alanylamino)-2,4,6-trideoxy-D-mannopyranose; 5-N-Acetyl-7-N-(D-alanyl)-legionaminic acid; CMP-5-N-acetyl-7-N-(D-alanyl)-legionaminic acid; UDP-2,4-diacetamido-2,4,6-trideoxy-beta-L-idose; UDP-2,4-diacetamido-2,4,6-trideoxy-beta-L-gulose; 2,4-Diacetamido-2,4,6-trideoxy-beta-L-gulose; 5,7-Diacetamido-3,5,7,9-tetradeoxy-L-glycero-D-galacto-non-2-ulosonic acid; CMP-5,7-diacetamido-3,5,7,9-tetradeoxy-L-glycero-D-galacto-non-2-ulosonic acid; dTDP-3-acetamido-3,6-dideoxy-alpha-D-glucose; UDP-2-acetamido-2,6-dideoxy-beta-L-mannose; UDP-2-acetamido-2,6-dideoxy-beta-L-glucose; UDP-2-acetamido-2,6-dideoxy-alpha-D-galactose; UDP-2-acetamido-2,6-dideoxy-alpha-D-glucose; UDP-2,6-dideoxy-2-acetamidino-beta-L-galactose; UDP-4-amino-4,6-dideoxy-N-acetyl-beta-L-idosamine; GDP-N-formyl-alpha-D-perosamine; UDP-2-acetamido-4-amino-2,4,6-trideoxy-D-galactose; UDP-2-acetamido-2-deoxy-L-altruronic acid

## Modules complete in this genome
  CMP-KDO biosynthesis, ribulose-5P => CMP-KDO (M00063)
  dTDP-L-Rha biosynthesis, Glc-1P => dTDP-L-Rha (M00793)

## Related pathways
  Amino sugar and nucleotide sugar metabolism
